Organism: Schrenkiella parvula
Source: MapMan bin assignment (PLAZA 5.0)

Genes assigned to this bin (1):
- Sp3g13330

MapMan bin: Chromatin organisation > DNA methylation > RNA-independent DNA methylation > BRAT1-BRP1 anti-silencing regulator complex > component BRP1
Identifier: 12.5.2.6.2
Parent bin: Chromatin organisation > DNA methylation > RNA-independent DNA methylation > BRAT1-BRP1 anti-silencing regulator complex
